Pathway: Hippo signaling pathway - fly - Myotis brandtii (Brandt's bat)
KEGG pathway myb04391
Organism: Myotis brandtii (Brandt's bat) (Eukaryotes > Animals > Mammals > Chiroptera)
Projected from a reference pathway through KEGG orthologs, so not all of it need apply to this organism.
Class: Environmental Information Processing > Signal transduction

Interactions and regulation (reference wiring, genes placed by orthology)
  DCHS1/DCHS2 binds FAT4.
  CSNK1E activates FAT4 by phosphorylation.
  LIX1L activates FAT4.
  LLGL1/LLGL2 inhibits PRKCI.
  PRKCI indirectly activates RASSF2/RASSF4.
  RASSF2/RASSF4 inhibits STK3.
  STK3 activates LATS2/LATS1 and MOB1A/MOB1B by phosphorylation.
  LATS2/LATS1 inhibits YAP1 by phosphorylation.
  ACTB/ACTG1/102251030 [ACTB_G1] indirectly inhibits LATS2/LATS1.
  RERE binds FAT4.
  TP63 activates STK3.
  MAPK8/MAPK9/MAPK10 indirectly inhibits LATS2/LATS1.
  NF2 binds WWC1.
  NF2 activates SAV1.
  WWC1 activates SAV1.
  The complex of YAP1 + TEAD4 group (TEAD4, TEAD1, TEAD2, TEAD3) induces expression of CCNE2, MYC, WWC1, CRB2 and WNT1.
  CRB2 binds CRB2.
  LIMD1 group (LIMD1, WTIP, 102247682 [AJUBA], 102257887 [AJUBA]) inhibits SAV1 and LATS2/LATS1.
  LLGL1/LLGL2 indirectly inhibits YAP1.
  The complex of TSHZ3/TSHZ2/TSHZ1 + YAP1 induces expression of MYC.

Genes
  WNT1 (102245856): Wnt family member 1 [K03209]
  PPP2R1B (102254517): protein phosphatase 2 scaffold subunit Abeta [K03456]
  PPP2R1A (102262643): protein phosphatase 2 scaffold subunit Aalpha [K03456]
  PARD3 (102256516): par-3 family cell polarity regulator [K04237]
  PPP2R2A (102238990): protein phosphatase 2 regulatory subunit Balpha [K04354]
  PPP2R2B (102240425): protein phosphatase 2 regulatory subunit Bbeta [K04354]
  PPP2R2C (102243537): protein phosphatase 2 regulatory subunit Bgamma [K04354]
  PPP2R2D (102254637): protein phosphatase 2 regulatory subunit Bdelta [K04354]
  MYC (102257498): v-myc avian myelocytomatosis viral oncogene homolog [K04377]
  PPP2CA (102246010): protein phosphatase 2 catalytic subunit alpha [K04382; EC 3.1.3.16]
  PPP2CB (102255371): protein phosphatase 2 catalytic subunit beta [K04382; EC 3.1.3.16]
  STK3 (102253240): serine/threonine kinase 3 [K04412]
  MAPK8 (102246292): mitogen-activated protein kinase 8 [K04440; EC 2.7.11.24]
  MAPK9 (102259984): mitogen-activated protein kinase 9 [K04440; EC 2.7.11.24]
  MAPK10 (102263026): mitogen-activated protein kinase 10 [K04440; EC 2.7.11.24]
  SMAD1 (102240219): mothers against decapentaplegic homolog 1 [K04676]
  RERE (102248058): arginine-glutamic acid dipeptide repeats [K05628]
  102251030: actin, cytoplasmic 1 [K05692]
  ACTB (102256245): actin beta [K05692]
  ACTG1 (102263592): actin gamma 1 [K05692]
  PRKCI (102263211): protein kinase C iota [K06069; EC 2.7.11.13]
  PALS1 (102258066): MAGUK p55 subfamily member 5 [K06091]
  PARD6B (102247449): par-6 family cell polarity regulator beta [K06093]
  PARD6A (102257439): par-6 family cell polarity regulator alpha [K06093]
  PARD6G (102263073): par-6 family cell polarity regulator gamma [K06093]
  LLGL1 (102239213): LLGL1, scribble cell polarity complex component [K06094]
  LLGL2 (102240519): LLGL2, scribble cell polarity complex component [K06094]
  MPDZ (102243066): multiple PDZ domain protein [K06095]
  CCNE2 (102248984): cyclin E2 [K06626]
  YWHAE (102253232): tyrosine 3-monooxygenase/tryptophan 5-monooxygenase activation protein epsilon [K06630]
  MOB1A (102256906): MOB kinase activator 1 [K06685]
  MOB1B (102261644): MOB kinase activator 1 [K06685]
  LATS2 (102238829): large tumor suppressor kinase 2 [K08791; EC 2.7.11.1]
  LATS1 (102250409): large tumor suppressor kinase 1 [K08791; EC 2.7.11.1]
  CSNK1E (102257996): casein kinase I isoform epsilon [K08960; EC 2.7.11.1]
  TSHZ3 (102244136): teashirt zinc finger homeobox 3 [K09236]
  TSHZ2 (102259003): teashirt zinc finger homeobox 2 [K09236]
  TSHZ1 (102260679): teashirt zinc finger homeobox 1 [K09236]
  TEAD4 (102239949): TEA domain transcription factor 4 [K09448]
  TEAD1 (102259615): TEA domain transcription factor 1 [K09448]
  TEAD2 (102262129): TEA domain transcription factor 2 [K09448]
  TEAD3 (102262551): TEA domain transcription factor 3 [K09448]
  RASSF2 (102246775): Ras association domain-containing protein 2/4 [K09851]
  RASSF4 (102250053): Ras association domain-containing protein 2/4 [K09851]
  TP63 (102244990): tumor protein p63 [K10149]
  DLG1 (102251241): discs large MAGUK scaffold protein 1 [K12076]
  SCRIB (102259102): protein scribble [K16175]
  YWHAQ (102246440): tyrosine 3-monooxygenase/tryptophan 5-monooxygenase activation protein theta [K16197]
  102256309: 14-3-3 protein zeta/delta-like [K16197]
  YWHAZ (102261238): tyrosine 3-monooxygenase/tryptophan 5-monooxygenase activation protein zeta [K16197]
  YWHAB (102261683): tyrosine 3-monooxygenase/tryptophan 5-monooxygenase activation protein beta [K16197]
  DCHS1 (102256893): protocadherin-16/23 [K16507]
  DCHS2 (102259606): protocadherin-16/23 [K16507]
  FAT4 (102240052): protocadherin Fat 4 [K16669]
  LIX1L (102263492): LIX1-like protein [K16673]
  ZDHHC14 (102238685): zinc finger DHHC-type containing 14 [K16675; EC 2.3.1.225]
  ZDHHC18 (102262510): zinc finger DHHC-type containing 18 [K16675; EC 2.3.1.225]
  LPP (102240350): lipoma-prefererred partner [K16676]
  CRB2 (102255450): protein crumbs [K16681]
  102247682: LIM domain-containing protein 1 [K16682]
  LIMD1 (102250396): LIM domains containing 1 [K16682]
  102257887: LIM domain-containing protein ajuba [K16682]
  WTIP (102263582): Wilms tumor 1 interacting protein [K16682]
  NF2 (102255598): neurofibromin 2 [K16684]
  WWC1 (102249239): protein KIBRA [K16685]
  SAV1 (102263616): scaffold protein salvador [K16686]
  YAP1 (102245730): transcriptional coactivator YAP1 [K16687]
  DLG5 (102242428): discs large protein 5 [K24050]
